Biotin biosynthesis in Paracoccus thiocyanatus

Class: Cofactor biosynthesis. Proteins placed by automatic annotation (unreviewed entries).

Sub-pathway: 7,8-diaminononanoate from 8-amino-7-oxononanoate (SAM route)
Step 1 of 1: adenosylmethionine--8-amino-7-oxononanoate transaminase (EC 2.6.1.62). Genes: bioA (DIE28_16785, A0A3D8P749)
  (8S)-8-amino-7-oxononanoate + S-adenosyl-L-methionine = S-adenosyl-4-methylsulfanyl-2-oxobutanoate + (7R,8S)-7,8-diammoniononanoate [RHEA:16861]

Sub-pathway: biotin from 7,8-diaminononanoate
Step 2 of 2: biotin synthase (EC 2.8.1.6). Genes: bioB (DIE28_16585, A0A3D8P765)
  (4R,5S)-dethiobiotin + (sulfur carrier)-SH + 2 reduced [2Fe-2S]-[ferredoxin] + 2 S-adenosyl-L-methionine = (sulfur carrier)-H + biotin + 2 5'-deoxyadenosine + 2 L-methionine + 2 oxidized [2Fe-2S]-[ferredoxin] [RHEA:22060]
